One subsystem of EMBL GEMs Labrenzia aggregata RMAR6 6, a genome-scale metabolic model of Labrenzia aggregata RMAR6 6: 10 reactions and 12 genes.
The model file names no subsystems; reactions are grouped by the subsystem or pathway that their identifiers have in BiGG, VMH, KEGG or MetaCyc, so a group may be only a fragment of its pathway.

reaction | equation | compartment | EC | gene rule | PMID
Allantoinase | Allantoin + H2O → Allantoate + H+ | cytosol | 3.5.2.5 | WP_023001922.1 or WP_077290784.1 | -
Cyanate aminohydrolase | Cyanate + 3 H+ + Bicarbonate → 2 CO2 + Ammonium | cytosol | 4.2.1.104 | WP_023001126.1 | -
GLYCL 2 | CO2 + 5,10-Methylenetetrahydrofolate + NADH + Ammonium → Glycine + NAD+ + 5,6,7,8-Tetrahydrofolate | cytosol | 2.1.2.10 | WP_023002004.1 or WP_077291975.1 | -
Carboxylic acid dissociation | CO2 + H2O ⇌ Carbonic acid | cytosol | - | WP_031270190.1 | -
Nitrate reductase (Ubiquinol-8) | Ubiquinol-8 [cytosol] + Nitrate [periplasm] → Ubiquinone-8 [cytosol] + H2O [periplasm] + Nitrite [periplasm] | several | - | WP_023001084.1 and WP_062491563.1 and WP_077292651.1 | -
Nitrate reductase (Menaquinol-8) (periplasm) | Menaquinol 8 [cytosol] + Nitrate [periplasm] → Menaquinone 8 [cytosol] + H2O [periplasm] + Nitrite [periplasm] | several | 1.7.99.4 | WP_023001084.1 and WP_062491563.1 and WP_077292651.1 | -
Nitric oxide dioxygenase | NADH + 2 Nitric oxide + 2 O2 → H+ + NAD+ + 2 Nitrate | cytosol | 1.14.12.17 | WP_077290347.1 | -
Ferredoxin-nitrate reductase | 2 H+ + Nitrate + 2 Reduced ferredoxin → H2O + Nitrite + 2 Oxidized ferredoxin | cytosol | 1.7.7.2 | WP_077292670.1 | -
Nitric oxide dioxygenase | NADPH + 2 Nitric oxide + 2 O2 → H+ + NADP+ + 2 Nitrate | cytosol | 1.14.12.17 | WP_077290347.1 | -
Ureidoglycolate hydrolase | 2 H+ + H2O + (-)-Ureidoglycolate → CO2 + Glyoxylate + 2 Ammonium | cytosol | 3.5.3.19 | WP_077290785.1 | -

Genes: WP_023001922.1, WP_077290784.1, WP_023001126.1, WP_023002004.1, WP_077291975.1, WP_031270190.1, WP_077292670.1, WP_023001084.1, WP_062491563.1, WP_077292651.1, WP_077290347.1, WP_077290785.1

Subsystem: Nitrogen metabolism